# Glutathione metabolism - Pseudomonas agarici
KEGG pathway pagb00480
Organism: Pseudomonas agarici (Prokaryotes > Bacteria > other Gammaproteobacteria > Pseudomonas)
Projected from a reference pathway through KEGG orthologs, so not all of it need apply to this organism.
Only part of this genome's gene assignments is listed here.
Class: Metabolism > Metabolism of other amino acids

## Reactions
- Glutathione => Glutathione disulfide. Hydrogen peroxide + 2 Glutathione <=> Glutathione disulfide + 2 H2O (R00274, EC 1.11.1.9). Catalysed by glutathione peroxidase: AWM79_03305.
- Cys-Gly => Glycine + L-Cysteine. Cys-Gly + H2O <=> L-Cysteine + Glycine (R00899, EC 3.4.11.2). Catalysed by aminopeptidase N: pepN (AWM79_20615).
- R-S-Cysteinylglycine => S-Substituted L-cysteine + Glycine. R-S-Cysteinylglycine + H2O <=> S-Substituted L-cysteine + Glycine (R04951, EC 3.4.11.2). Catalysed by aminopeptidase N: pepN.
